A KEGG organism pathway
Organism: Staphylococcus kloosii (Prokaryotes > Bacteria > Bacilli > Staphylococcus)
The steps and any description are KEGG's general ones. This genome's genes are matched to them by orthology.

## Reaction sequence 1
Step 1: Pyruvate + Thiamin diphosphate => 2-(alpha-Hydroxyethyl)thiamine diphosphate. Pyruvate + Thiamin diphosphate <=> 2-(alpha-Hydroxyethyl)thiamine diphosphate + CO2 (R00014, EC 1.2.4.1). Catalysed by pyruvate dehydrogenase E1 component subunit alpha: pdhA (C7J89_10260); pyruvate dehydrogenase E1 component subunit beta: C7J89_10255.
Step 2: 2-(alpha-Hydroxyethyl)thiamine diphosphate + Enzyme N6-(lipoyl)lysine <=> [Dihydrolipoyllysine-residue acetyltransferase] S-acetyldihydrolipoyllysine + Thiamin diphosphate (R03270, EC 1.2.4.1). Catalysed by pyruvate dehydrogenase E1 component subunit alpha: pdhA; pyruvate dehydrogenase E1 component subunit beta: C7J89_10255.
Step 3: [Dihydrolipoyllysine-residue acetyltransferase] S-acetyldihydrolipoyllysine <=> Acetyl-CoA + Enzyme N6-(dihydrolipoyl)lysine. Acetyl-CoA + Enzyme N6-(dihydrolipoyl)lysine <=> CoA + [Dihydrolipoyllysine-residue acetyltransferase] S-acetyldihydrolipoyllysine (R02569, EC 2.3.1.12). Catalysed by pyruvate dehydrogenase E2 component (dihydrolipoyllysine-residue acetyltransferase): C7J89_10250.
Alternative to steps 1-3: Pyruvate => Acetyl-CoA. Pyruvate + CoA + NAD+ <=> Acetyl-CoA + CO2 + NADH + H+ (R00209, EC 1.2.1.104). Catalysed by pyruvate dehydrogenase E1 component subunit alpha: pdhA; pyruvate dehydrogenase E1 component subunit beta: C7J89_10255; dihydrolipoyl dehydrogenase: lpdA (C7J89_08285), lpdA (C7J89_10245); pyruvate dehydrogenase E2 component (dihydrolipoyllysine-residue acetyltransferase): C7J89_10250. Alternatively: 2 Reduced ferredoxin + Acetyl-CoA + CO2 + 2 H+ <=> 2 Oxidized ferredoxin + Pyruvate + CoA (R01196, EC 1.2.7.11). Catalysed by 2-oxoglutarate/2-oxoacid ferredoxin oxidoreductase subunit alpha: C7J89_09340; 2-oxoglutarate/2-oxoacid ferredoxin oxidoreductase subunit beta: C7J89_09335.
Step 4: Enzyme N6-(dihydrolipoyl)lysine <=> Enzyme N6-(lipoyl)lysine. Enzyme N6-(dihydrolipoyl)lysine + NAD+ <=> Enzyme N6-(lipoyl)lysine + NADH + H+ (R07618, EC 1.8.1.4). Catalysed by dihydrolipoyl dehydrogenase: lpdA.

## Reaction sequence 2
Step 1: Acetyl-CoA <=> Acetyl phosphate. Acetyl-CoA + Orthophosphate <=> CoA + Acetyl phosphate (R00230, EC 2.3.1.8). Catalysed by phosphate acetyltransferase: pta (C7J89_12505).
Step 2: Acetyl phosphate <=> Acetate. ATP + Acetate <=> ADP + Acetyl phosphate (R00315, EC 2.7.2.1). Catalysed by acetate kinase: C7J89_07370.

## Further reactions
Pyruvate <=> Phosphoenolpyruvate. ATP + Pyruvate + Orthophosphate <=> AMP + Phosphoenolpyruvate + Diphosphate (R00206, EC 2.7.9.1). Catalysed by pyruvate, orthophosphate dikinase: C7J89_02950.
Oxaloacetate <=> (S)-Malate. (S)-Malate + NAD+ <=> Oxaloacetate + NADH + H+ (R00342, EC 1.1.1.37). Catalysed by malate dehydrogenase: mdh (C7J89_02220).
Phosphoenolpyruvate => Pyruvate. ATP + Pyruvate <=> ADP + Phosphoenolpyruvate (R00200, EC 2.7.1.40). Catalysed by pyruvate kinase: pyk (C7J89_07440).
Pyruvate => Acetyl phosphate. Pyruvate + Orthophosphate + Oxygen <=> Acetyl phosphate + Hydrogen peroxide + CO2 (R00207, EC 1.2.3.3). Catalysed by pyruvate oxidase: C7J89_03530.
Acetyl phosphate => Acetate. Acetyl phosphate + H2O <=> Acetate + Orthophosphate (R00317, EC 3.6.1.7). Catalysed by acylphosphatase: C7J89_08820.
Acetate <=> Acetyl adenylate. ATP + Acetate <=> Diphosphate + Acetyl adenylate (R00316, EC 6.2.1.1). Catalysed by acetyl-CoA synthetase: C7J89_00675, C7J89_07250.
Acetyl adenylate <=> Acetyl-CoA. Acetyl adenylate + CoA <=> AMP + Acetyl-CoA (R00236, EC 6.2.1.1). Catalysed by acetyl-CoA synthetase: C7J89_00675, C7J89_07250.
Acetyl-CoA => Acetoacetyl-CoA. 2 Acetyl-CoA <=> CoA + Acetoacetyl-CoA (R00238, EC 2.3.1.9). Catalysed by acetyl-CoA C-acetyltransferase: C7J89_03500, C7J89_12590.
(S)-Malate <=> Pyruvate. (S)-Malate + NAD+ <=> Pyruvate + CO2 + NADH + H+ (R00214, EC 1.1.1.38). Catalysed by malate dehydrogenase (oxaloacetate-decarboxylating): C7J89_07420.
Pyruvate => Oxaloacetate. ATP + Pyruvate + HCO3- <=> ADP + Orthophosphate + Oxaloacetate (R00344, EC 6.4.1.1). Catalysed by pyruvate carboxylase: C7J89_10155.
Acetyl-CoA => Malonyl-CoA. ATP + Acetyl-CoA + HCO3- <=> ADP + Orthophosphate + Malonyl-CoA (R00742, EC 6.4.1.2). Catalysed by acetyl-CoA carboxylase, biotin carboxylase subunit: C7J89_07870, accC (C7J89_08245); acetyl-CoA carboxylase carboxyl transferase subunit alpha: C7J89_07430; acetyl-CoA carboxylase carboxyl transferase subunit beta: C7J89_07425; acetyl-CoA carboxylase biotin carboxyl carrier protein: C7J89_07865, accB (C7J89_08240).
Acetyl-CoA <=> Acetate. Acetyl-CoA + Propanoate <=> Acetate + Propanoyl-CoA (R00928, EC 2.8.3.1). Catalysed by propionate CoA-transferase: C7J89_02695.
Acetyl-CoA => alpha-Isopropylmalate. alpha-Isopropylmalate + CoA <=> Acetyl-CoA + 3-Methyl-2-oxobutanoic acid + H2O (R01213, EC 2.3.3.13). Catalysed by 2-isopropylmalate synthase: C7J89_05680.
(R)-Lactate <=> Pyruvate. (R)-Lactate + NAD+ <=> Pyruvate + NADH + H+ (R00704, EC 1.1.1.28). Catalysed by D-lactate dehydrogenase: C7J89_03675.
Oxaloacetate <=> Phosphoenolpyruvate. ATP + Oxaloacetate <=> ADP + Phosphoenolpyruvate + CO2 (R00341, EC 4.1.1.49). Catalysed by phosphoenolpyruvate carboxykinase (ATP): pckA (C7J89_06995).
Phosphoenolpyruvate => Pyruvate. Nucleoside triphosphate + Pyruvate <=> NDP + Phosphoenolpyruvate (R02320, EC 2.7.1.40). Catalysed by pyruvate kinase: pyk.
(S)-Malate <=> Fumarate. (S)-Malate <=> Fumarate + H2O (R01082, EC 4.2.1.2). Catalysed by fumarate hydratase, class II: fumC (C7J89_06685).
(S)-Malate <=> Oxaloacetate. (S)-Malate + FAD <=> Oxaloacetate + FADH2 (R01257, EC 1.1.5.4). Catalysed by malate dehydrogenase (quinone): mqo (C7J89_02300), mqo (C7J89_04270).
(S)-Lactate <=> Pyruvate. (S)-Lactate + NAD+ <=> Pyruvate + NADH + H+ (R00703, EC 1.1.1.27). Catalysed by L-lactate dehydrogenase: C7J89_07105, C7J89_12565.
(S)-Lactate <=> (R)-Lactate (R01450, EC 5.1.2.1). Catalysed by lactate racemase: C7J89_02930.
Ethanol <=> Acetaldehyde. Ethanol + NADP+ <=> Acetaldehyde + NADPH + H+ (R00746, EC 1.1.1.2). Catalysed by alcohol dehydrogenase (NADP+): C7J89_01785.
Acetaldehyde <=> Acetate. Acetaldehyde + NAD+ + H2O <=> Acetate + NADH + H+ (R00710, EC 1.2.1.3). Catalysed by aldehyde dehydrogenase (NAD+): C7J89_02190, C7J89_05365.
Acetaldehyde <=> Acetate. Acetaldehyde + NADP+ + H2O <=> Acetate + NADPH + H+ (R00711, EC 1.2.1.-). Catalysed by aldehyde dehydrogenase: C7J89_02760.
Ethanol <=> Acetaldehyde. Ethanol + NAD+ <=> Acetaldehyde + NADH + H+ (R00754, EC 1.1.1.1). Catalysed by S-(hydroxymethyl)glutathione dehydrogenase / alcohol dehydrogenase: C7J89_01120.
(R)-S-Lactoylglutathione => (R)-Lactate. (R)-S-Lactoylglutathione + H2O <=> Glutathione + (R)-Lactate (R01736, EC 3.1.2.6). Catalysed by hydroxyacylglutathione hydrolase: C7J89_08150, C7J89_01650.
Methylglyoxal => Pyruvate. Methylglyoxal + NAD+ + H2O <=> Pyruvate + NADH + H+ (R00203, EC 1.2.1.22). Catalysed by lactaldehyde dehydrogenase / glycolaldehyde dehydrogenase: C7J89_03705.
(S)-Lactaldehyde => (S)-Lactate. (S)-Lactaldehyde + NAD+ + H2O <=> (S)-Lactate + NADH + H+ (R01446, EC 1.2.1.22). Catalysed by lactaldehyde dehydrogenase / glycolaldehyde dehydrogenase: C7J89_03705.
(R)-S-Lactoylglutathione <=> Methylglyoxal. (R)-S-Lactoylglutathione <=> Glutathione + Methylglyoxal (R02530, EC 4.4.1.5). Catalysed by lactoylglutathione lyase: C7J89_00710, C7J89_00835.

## Compounds on the reference map, across all species
Pyruvate; Acetyl-CoA; Acetate; Oxaloacetate; Succinate; Formate; Thiamin diphosphate; Phosphoenolpyruvate; Malonyl-CoA; Acetaldehyde; Fumarate; (S)-Malate; (S)-Lactate; Acetyl phosphate; (R)-Lactate; Acetoacetyl-CoA; (S)-Lactaldehyde; Ethanol; Methylglyoxal; (R)-Lactaldehyde; (R)-2-Hydroxybutane-1,2,4-tricarboxylate; (R)-2-Ethylmalate; alpha-Isopropylmalate; Acetylenedicarboxylate; (R)-S-Lactoylglutathione; 2-Hydroxyethylenedicarboxylate; 2-(alpha-Hydroxyethyl)thiamine diphosphate; Acetyl adenylate; 2-Propylmalate; Enzyme N6-(lipoyl)lysine; Enzyme N6-(dihydrolipoyl)lysine; [Dihydrolipoyllysine-residue acetyltransferase] S-acetyldihydrolipoyllysine

Name of this pathway: Pyruvate metabolism - Staphylococcus kloosii
KEGG pathway skl00620
Class: Metabolism > Carbohydrate metabolism

## Modules complete in this genome
Phosphate acetyltransferase-acetate kinase pathway, acetyl-CoA => acetate (M00579)
Pyruvate oxidation, pyruvate => acetyl-CoA (M00307)

## Related pathways
Glycolysis / Gluconeogenesis; Citrate cycle (TCA cycle); Fatty acid biosynthesis; Alanine, aspartate and glutamate metabolism; Glycine, serine and threonine metabolism; Valine, leucine and isoleucine biosynthesis; Lysine biosynthesis; Glyoxylate and dicarboxylate metabolism; Propanoate metabolism; Butanoate metabolism; Nicotinate and nicotinamide metabolism
